# Cell wall organisation > sporopollenin > biosynthesis > hydroxyalkyl alpha-pyrone synthase

Organism: Quercus lobata
Source: MapMan bin assignment (PLAZA 5.0)

Genes assigned to this bin (2):
- LAP5 (Chalcone and stilbene synthase family protein)
- QL04p034757

Identifier: 21.8.1.5
Parent bin: Cell wall organisation > sporopollenin > biosynthesis
